Tetrahydrofolate biosynthesis in Cupriavidus cauae

Class: Cofactor biosynthesis. Proteins placed by automatic annotation (unreviewed entries).

Sub-pathway: 7,8-dihydrofolate from 2-amino-4-hydroxy-6-hydroxymethyl-7,8-dihydropteridine diphosphate and 4-aminobenzoate
Step 1 of 2: dihydropteroate synthase (EC 2.5.1.15). Genes: folP (F1599_07380, A0A5M8B4L2)
  (7,8-dihydropterin-6-yl)methyl diphosphate + 4-aminobenzoate = 7,8-dihydropteroate + diphosphate [RHEA:19949]
Step 2 of 2: tetrahydrofolate synthase (EC 6.3.2.17); dihydrofolate synthase (EC 6.3.2.12). Genes: folC (F1599_14870, A0A5M8AL12)
  (6S)-5,6,7,8-tetrahydrofolyl-(gamma-L-Glu)(n) + L-glutamate + ATP = (6S)-5,6,7,8-tetrahydrofolyl-(gamma-L-Glu)(n+1) + ADP + phosphate + H(+) [RHEA:10580]
  7,8-dihydropteroate + L-glutamate + ATP = 7,8-dihydrofolate + ADP + phosphate + H(+) [RHEA:23584]
  (6R)-5,10-methylenetetrahydrofolyl-(gamma-L-Glu)(n) + L-glutamate + ATP = (6R)-5,10-methylenetetrahydrofolyl-(gamma-L-Glu)(n+1) + ADP + phosphate + H(+) [RHEA:51912]
  10-formyltetrahydrofolyl-(gamma-L-Glu)(n) + L-glutamate + ATP = 10-formyltetrahydrofolyl-(gamma-L-Glu)(n+1) + ADP + phosphate + H(+) [RHEA:51904]

Sub-pathway: 5,6,7,8-tetrahydrofolate from 7,8-dihydrofolate
Step 1 of 1: dihydrofolate reductase (EC 1.5.1.3). Genes: F1599_25410 (A0A5M7ZXI5)
  (6S)-5,6,7,8-tetrahydrofolate + NADP(+) = 7,8-dihydrofolate + NADPH + H(+) [RHEA:15009]

Not placed at a step:
Other members. Genes: folK (F1599_13245, A0A5M8AJE7)
